(R)-pantothenate biosynthesis in Georgenia yuyongxinii

Class: Cofactor biosynthesis. Proteins placed by automatic annotation (unreviewed entries).

Sub-pathway: (R)-pantoate from 3-methyl-2-oxobutanoate
Step 1 of 2: 3-methyl-2-oxobutanoate hydroxymethyltransferase (EC 2.1.2.11). Genes: panB (FJ693_03870, A0A552WVJ7)
  (6R)-5,10-methylene-5,6,7,8-tetrahydrofolate + 3-methyl-2-oxobutanoate + H2O = 2-dehydropantoate + (6S)-5,6,7,8-tetrahydrofolate [RHEA:11824]
Step 2 of 2: 2-dehydropantoate 2-reductase (EC 1.1.1.169). Genes: FJ693_19995 (A0A552WJA5)
  (R)-pantoate + NADP(+) = 2-dehydropantoate + NADPH + H(+) [RHEA:16233]

Sub-pathway: (R)-pantothenate from (R)-pantoate and beta-alanine
Step 1 of 1: pantoate--beta-alanine ligase (AMP-forming) (EC 6.3.2.1). Genes: panC (FJ693_17640, A0A552WLB4)
  (R)-pantoate + beta-alanine + ATP = (R)-pantothenate + AMP + diphosphate + H(+) [RHEA:10912]
